FMN biosynthesis in Pseudomonas jessenii

Class: Cofactor biosynthesis. Proteins placed by automatic annotation (unreviewed entries).

Sub-pathway: FMN from riboflavin (ATP route)
Step 1 of 1: riboflavin kinase (EC 2.7.1.26); FAD synthase (EC 2.7.7.2). Genes: SAMN04490187_0081 (A0A1H4I9F2), ribF (FHG55_10920, A0A5C4KYR3)
  riboflavin + ATP = FMN + ADP + H(+) [RHEA:14357]
  FMN + ATP + H(+) = FAD + diphosphate [RHEA:17237]
